Organism: Pseudomonas bharatica CSV86. Proteins placed by automatic annotation (unreviewed entries).

Sub-pathway: malonyl-CoA from acetyl-CoA
Step 1 of 1: biotin carboxylase (EC 6.3.4.14). Genes: accC (CSV86_022610, L1M243)
  N(6)-biotinyl-L-lysyl-[protein] + hydrogencarbonate + ATP = N(6)-carboxybiotinyl-L-lysyl-[protein] + ADP + phosphate + H(+) [RHEA:13501]
Step 1 of 1: acetyl-CoA carboxytransferase (EC 2.1.3.15). Genes: accD (CSV86_004215, L1LX51), accA (CSV86_019090, L1M600)
  N(6)-carboxybiotinyl-L-lysyl-[protein] + acetyl-CoA = N(6)-biotinyl-L-lysyl-[protein] + malonyl-CoA [RHEA:54728]

Pathway: malonyl-CoA biosynthesis (lipid metabolism) in Pseudomonas bharatica CSV86.
